Starch and sucrose metabolism in Lactobacillus parabrevis ATCC 53295
Subsystem of AGORA2 Lactobacillus parabrevis ATCC 53295, a genome-scale metabolic model of Lactobacillus parabrevis ATCC 53295, version 2.01. It holds 16 reactions and 14 genes.
Reactions are grouped by the subsystem they have in other AGORA2 strains.

reaction | equation | compartment | EC | gene rule | PMID
BGLA: 1,4-beta-D-Glucan glucohydrolase | cellobiose + H2O → 2 D-glucose | cytoplasm | 3.2.1.21 | F810_RS0106525 | -
MADGBG: beta-glucosidase (methyl-alpha-D-glucoside) | H2O + alpha-Methyl-D-glucoside ⇌ D-glucose + methanol | cytoplasm | 3.2.1.21 | F810_RS0106525 | -
MBDGBG: beta-glucosidase | H2O + beta-Methylglucoside ⇌ D-glucose + methanol | cytoplasm | 3.2.1.21 | F810_RS0106525 | -
MLTP4: Maltose phosphorylase | Maltose + phosphate ⇌ beta D-Glucose 1-phosphate + D-glucose | cytoplasm | 2.4.1.8 | (F810_RS0111795 or F810_RS0109645) and (F810_RS0109645 or F810_RS0111795) | -
TREGLUDR2: alpha,alpha-Trehalose:orthophosphate beta-D-glucosyltransferase | phosphate + Trehalose ⇌ beta D-Glucose 1-phosphate + D-glucose | cytoplasm | 2.4.1.64 | (F810_RS0111795 or F810_RS0109645) and (F810_RS0111795 or F810_RS0109645) | -
DEXTRINASE: Maltodextrin glucosidase (dextrin) | Dextrin + 5 H2O → 6 D-glucose | cytoplasm | 3.2.1.20 | F810_RS0109615 | -
ISOMALT: Isomaltose 6-alpha-D-glucanohydrolase | H2O + Isomaltose, Brachiose → 2 D-glucose | cytoplasm | 3.2.1.10 | F810_RS0109615 | -
MALT6PH: maltose-6-phosphate hydrolase | H2O + Maltose 6-phosphate → D-Glucose 6-phosphate + D-glucose | cytoplasm | 3.2.1.122 | - | -
TRE6PPGT: trehalose 6-phosphate:phosphate b-D-glucosyltransferase | phosphate + alpha,alpha-Trehalose 6-phosphate ⇌ D-Glucose 1-phosphate + D-Glucose 6-phosphate | cytoplasm | 2.4.1.216 | F810_RS0105615 | -
MLTG5: Maltodextrin glucosidase (maltoheptaose) | H2O + maltoheptaose → D-glucose + Maltohexaose | cytoplasm | 3.2.1.1 | F810_RS0109615 | -
MLTG4: Maltodextrin glucosidase (maltohexaose) | H2O + Maltohexaose → D-glucose + maltopentaose | cytoplasm | 3.2.1.1 | F810_RS0109615 | -
MLTG3: Maltodextrin glucosidase (maltopentaose) | H2O + maltopentaose → D-glucose + Maltotetraose | cytoplasm | 3.2.1.1 | F810_RS0109615 | -
MLTG2: Maltodextrin glucosidase (maltotetraose) | H2O + Maltotetraose → D-glucose + maltotriose | cytoplasm | 3.2.1.1 | F810_RS0109615 | -
MLTG1: Maltodextrin Glucosidase (Maltotriose) | H2O + maltotriose → D-glucose + Maltose | cytoplasm | 3.2.1.20 | F810_RS0109615 | -
MALT: Alpha-Glucosidase | H2O + Maltose → 2 D-glucose | cytoplasm | 3.2.1.20 | F810_RS0109615 or F810_RS0107115 or F810_RS0111630 or F810_RS0107515 or F810_RS0104085 | -
MALTATr: maltose O-acetyltransferase | Acetyl-CoA + Maltose ⇌ Acetyl-maltose + CoA | cytoplasm | 2.3.1.79 | F810_RS0101630 or F810_RS0107605 or F810_RS0101635 or F810_RS0107575 or F810_RS0108560 | -

Genes: F810_RS0106525, F810_RS0109615, F810_RS0107115, F810_RS0111630, F810_RS0107515, F810_RS0104085, F810_RS0101630, F810_RS0107605, F810_RS0101635, F810_RS0107575, F810_RS0108560, F810_RS0111795, F810_RS0109645, F810_RS0105615